Organism: Oryza sativa ssp. japonica
Source: MapMan bin assignment (PLAZA 5.0)

Genes assigned to this bin (2):
- LOC4330140 (magnesium/proton exchanger 2-like)
- LOC4351058 (magnesium/proton exchanger 1-like)

MapMan bin: Solute transport > carrier-mediated transport > CDF superfamily > CaCA family > magnesium cation:proton antiporter (MHX)
Identifier: 24.2.9.1.3
Parent bin: Solute transport > carrier-mediated transport > CDF superfamily > CaCA family
